One subsystem of Gut microbiome atlas model msp_1310, a genome-scale metabolic model of unclassified Flavonifractor (metagenomic species pangenome msp_1310): 3 reactions.
The model file names no subsystems; reactions are grouped by the subsystem or pathway that their identifiers have in BiGG, VMH, KEGG or MetaCyc, so a group may be only a fragment of its pathway.

1. 3'-Phospho-5'-adenylyl sulfate 3'(2')-phosphohydrolase, EC 3.1.3.7
   H2O + 3-phosphoadenylylsulfate → Phosphate + H+ + APS  (cytosol)

2. Sulfur:oxygen oxidoreductase, EC 1.13.11.18
   H2O + O2 + S → H+ + Sulfite  (cytosol)

3. hydrogen-sulfide:NADP+ oxidoreductase, EC 1.8.1.2, 1.8.2.2
   3 NADPH + 4 H+ + Sulfite → 3 H2O + 3 NADP + H2S  (cytosol)

Subsystem: Sulfur metabolism